GMP biosynthesis in Saccharothrix australiensis

Class: Purine metabolism. Proteins placed by automatic annotation (unreviewed entries).

Sub-pathway: GMP from XMP (L-Gln route)
Step 1 of 1: GMP synthase (glutamine-hydrolyzing) (EC 6.3.5.2). Genes: guaA (C8E97_6403, A0A495WCZ6)
  XMP + L-glutamine + ATP + H2O = GMP + L-glutamate + AMP + diphosphate + 2 H(+) [RHEA:11680]
